D-serine degradation

Organism: Quercus suber
Source: CorkoakCyc enzyme list, placed on PMN pathways by enzyme name (computationally predicted pathway/genome database)

Steps:
1. D-serine => 2-aminoprop-2-enoate + H2O (RXN-15581)
   enzyme: D-serine ammonia-lyase (pyruvate-forming), encoded by LOC112008105, LOC112010501, LOC112031330, LOC112031377, LOC112013675, LOC112040170
2. 2-aminoprop-2-enoate => 2-iminopropanoate (RXN-15124; spontaneous)
3. 2-iminopropanoate + H2O => pyruvate + ammonium (EC 3.5.99.10; RXN-15127; spontaneous)
   enzyme: 2-iminopropanoate deaminase, encoded by LOC112007827, LOC111998032, LOC112034025, LOC111986011

Genes (10): LOC112008105, LOC112010501, LOC112031330, LOC112031377, LOC112013675, LOC112040170, LOC112007827, LOC111998032, LOC112034025, LOC111986011

Identifier: PWY0-1535
Pathway class: D-Amino Acid Degradation
Part of: D-serine metabolism
Linked pathways: D-serine -> serine racemization
Evidence in the reference record: experimental
